Organism: Cicer arietinum
Source: PlantRegMap
Method: promoter scan with the factor's binding motif, no further support

Genes with the motif in their promoter (564):
288, LOC101488249, LOC101488296, LOC101488447, LOC101488465, LOC101488504, LOC101488535, LOC101488596, LOC101488618, LOC101488648, LOC101488652, LOC101488653, LOC101488774, LOC101488784, LOC101488836, LOC101488851, LOC101488864, LOC101488930, LOC101488997, LOC101489045, LOC101489068, LOC101489076, LOC101489134, LOC101489562, LOC101489765,
LOC101489802, LOC101489827, LOC101489914, LOC101489916, LOC101489977, LOC101490030, LOC101490033, LOC101490079, LOC101490103, LOC101490115, LOC101490160, LOC101490238, LOC101490254, LOC101490351, LOC101490410, LOC101490504, LOC101490535, LOC101490541, LOC101490634, LOC101490687, LOC101490708, LOC101490744, LOC101490829, LOC101490905, LOC101490989,
LOC101490995, LOC101491170, LOC101491208, LOC101491238, LOC101491291, LOC101491350, LOC101491392, LOC101491438, LOC101491589, LOC101491600, LOC101491964, LOC101492004, LOC101492027, LOC101492028, LOC101492044, LOC101492137, LOC101492138, LOC101492235, LOC101492343, LOC101492417, LOC101492431, LOC101492477, LOC101492505, LOC101492514, LOC101492543,
LOC101492616, LOC101492619, LOC101492745, LOC101492757, LOC101492797, LOC101492800, LOC101492803, LOC101492874, LOC101492879, LOC101492919, LOC101492982, LOC101493066, LOC101493110, LOC101493154, LOC101493189, LOC101493336, LOC101493370, LOC101493376, LOC101493395, LOC101493599, LOC101493685, LOC101493702, LOC101493746, LOC101493824, LOC101493829,
LOC101493922, LOC101493980, LOC101493988, LOC101494054, LOC101494092, LOC101494222, LOC101494225, LOC101494310, LOC101494326, LOC101494342, LOC101494353, LOC101494400, LOC101494507, LOC101494606, LOC101494614, LOC101494704, LOC101494861, LOC101494914, LOC101494998, LOC101495007, LOC101495011, LOC101495036, LOC101495240, LOC101495358, LOC101495388,
LOC101495562, LOC101495572, LOC101495595, LOC101495688, LOC101495730, LOC101495739, LOC101495764, LOC101495775, LOC101495817, LOC101495881, LOC101495912, LOC101495941, LOC101495996, LOC101496042, LOC101496052, LOC101496067, LOC101496082, LOC101496097, LOC101496107, LOC101496164, LOC101496198, LOC101496214, LOC101496249, LOC101496310, LOC101496400,
LOC101496408, LOC101496492, LOC101496515, LOC101496525, LOC101496576, LOC101496596, LOC101496620, LOC101496779, LOC101496800, LOC101496840, LOC101496861, LOC101496931, LOC101496996, LOC101497039, LOC101497091, LOC101497161, LOC101497179, LOC101497209, LOC101497401, LOC101497406, LOC101497437, LOC101497480, LOC101497498, LOC101497582, LOC101497583,
LOC101497693, LOC101497702, LOC101497749, LOC101497866, LOC101497886, LOC101497922, LOC101497927, LOC101497953, LOC101497961, LOC101498020, LOC101498065, LOC101498109, LOC101498153, LOC101498167, LOC101498223, LOC101498293, LOC101498420, LOC101498514, LOC101498524, LOC101498627, LOC101498631, LOC101498632, LOC101498644, LOC101498689, LOC101498707,
LOC101498739, LOC101498795, LOC101498909, LOC101499009, LOC101499030, LOC101499047, LOC101499146, LOC101499160, LOC101499205, LOC101499211, LOC101499435, LOC101499557, LOC101499594, LOC101499605, LOC101499724, LOC101499768, LOC101499795, LOC101500019, LOC101500060, LOC101500112, LOC101500113, LOC101500144, LOC101500192, LOC101500210, LOC101500272,
LOC101500288, LOC101500318, LOC101500416, LOC101500484, LOC101500690, LOC101500771, LOC101500774, LOC101500777, LOC101500859, LOC101500914, LOC101500961, LOC101500964, LOC101500981, LOC101500991, LOC101501039, LOC101501076, LOC101501152, LOC101501174, LOC101501186, LOC101501209, LOC101501236, LOC101501281, LOC101501331, LOC101501337, LOC101501381,
LOC101501456, LOC101501461, LOC101501473, LOC101501494, LOC101501563, LOC101501566, LOC101501572, LOC101501576, LOC101501635, LOC101501665, LOC101501759, LOC101502040, LOC101502136, LOC101502326, LOC101502373, LOC101502447, LOC101502455, LOC101502457, LOC101502510, LOC101502538, LOC101502624, LOC101502646, LOC101502659, LOC101502661, LOC101502663,
LOC101502686, LOC101502768, LOC101502854, LOC101502873, LOC101502921, LOC101502935, LOC101503001, LOC101503141, LOC101503237, LOC101503261, LOC101503417, LOC101503421, LOC101503431, LOC101503483, LOC101503502, LOC101503538, LOC101503581, LOC101503582, LOC101503612, LOC101503627, LOC101503657, LOC101503667, LOC101503709, LOC101503791, LOC101503880,
LOC101503947, LOC101504021, LOC101504047, LOC101504055, LOC101504118, LOC101504151, LOC101504193, LOC101504328, LOC101504339, LOC101504425, LOC101504432, LOC101504481, LOC101504602, LOC101504696, LOC101504842, LOC101504861, LOC101504882, LOC101504928, LOC101504986, LOC101505183, LOC101505202, LOC101505224, LOC101505286, LOC101505312, LOC101505426,
LOC101505455, LOC101505463, LOC101505549, LOC101505578, LOC101505586, LOC101505606, LOC101505651, LOC101505866, LOC101505883, LOC101505897, LOC101505898, LOC101505933, LOC101506037, LOC101506057, LOC101506109, LOC101506113, LOC101506122, LOC101506136, LOC101506219, LOC101506258, LOC101506305, LOC101506401, LOC101506543, LOC101506575, LOC101506699,
LOC101506715, LOC101506739, LOC101506927, LOC101507057, LOC101507132, LOC101507184, LOC101507188, LOC101507197, LOC101507212, LOC101507266, LOC101507279, LOC101507283, LOC101507284, LOC101507324, LOC101507398, LOC101507496, LOC101507670, LOC101507727, LOC101507754, LOC101507798, LOC101507827, LOC101507858, LOC101508001, LOC101508049, LOC101508051,
LOC101508139, LOC101508182, LOC101508242, LOC101508254, LOC101508306, LOC101508357, LOC101508409, LOC101508612, LOC101508668, LOC101508691, LOC101508796, LOC101508828, LOC101509051, LOC101509055, LOC101509065, LOC101509076, LOC101509153, LOC101509158, LOC101509266, LOC101509277, LOC101509290, LOC101509298, LOC101509321, LOC101509324, LOC101509357,
LOC101509362, LOC101509409, LOC101509470, LOC101509480, LOC101509493, LOC101509636, LOC101509723, LOC101509769, LOC101509797, LOC101509833, LOC101509903, LOC101509959, LOC101509964, LOC101510146, LOC101510173, LOC101510306, LOC101510396, LOC101510436, LOC101510464, LOC101510473, LOC101510478, LOC101510602, LOC101510616, LOC101510670, LOC101510861,
LOC101510930, LOC101510951, LOC101511000, LOC101511005, LOC101511033, LOC101511059, LOC101511094, LOC101511155, LOC101511185, LOC101511255, LOC101511317, LOC101511561, LOC101511653, LOC101511799, LOC101511907, LOC101511926, LOC101511986, LOC101511992, LOC101511993, LOC101512006, LOC101512031, LOC101512042, LOC101512053, LOC101512070, LOC101512086,
LOC101512157, LOC101512350, LOC101512497, LOC101512529, LOC101512606, LOC101512622, LOC101512675, LOC101512679, LOC101512683, LOC101512757, LOC101512795, LOC101512820, LOC101512906, LOC101512974, LOC101512992, LOC101513059, LOC101513089, LOC101513099, LOC101513104, LOC101513111, LOC101513133, LOC101513244, LOC101513280, LOC101513420, LOC101513535,
LOC101513558, LOC101513619, LOC101513634, LOC101513672, LOC101513704, LOC101513709, LOC101513732, LOC101513817, LOC101513897, LOC101513912, LOC101513996, LOC101514025, LOC101514028, LOC101514053, LOC101514099, LOC101514168, LOC101514271, LOC101514335, LOC101514472, LOC101514489, LOC101514567, LOC101514655, LOC101514744, LOC101514782, LOC101514884,
LOC101514936, LOC101514975, LOC101515037, LOC101515040, LOC101515070, LOC101515113, LOC101515137, LOC101515172, LOC101515179, LOC101515252, LOC101515317, LOC101515323, LOC101515326, LOC101515360, LOC101515444, LOC101515477, LOC101515521, LOC101515646, LOC105851098, LOC105851172, LOC105851182, LOC105851205, LOC105851308, LOC105851328, LOC105851372,
LOC105851412, LOC105851637, LOC105851664, LOC105851670, LOC105851735, LOC105851739, LOC105851825, LOC105851838, LOC105851863, LOC105851885, LOC105852037, LOC105852075, LOC105852090, LOC105852110, LOC105852120, LOC105852250, LOC105852335, LOC105852522, LOC105852529, LOC105852618, LOC105852629, LOC105852691, LOC105852712, LOC105852786, LOC105852848,
LOC105852893, LOC105852952, LOC105852954, LOC105852960, LOC105853056, LOC105853115, TRNAF-GAA, TRNAH-GUG, TRNAI-UAU, TRNAK-CUU, TRNAL-AAG, TRNAR-ACG, TRNAV-UAC, UGT79B25

Regulon: LOC101505353 targets
Product: probable WRKY transcription factor 51
